MapMan bin: Cell wall organisation > pectin > xylogalacturonan
Species: Eragrostis curvula
Database: MapMan bin assignment (PLAZA 5.0)
Identifier: 21.3.4
Parent bin: Cell wall organisation > pectin
Child terms with annotated genes: Cell wall organisation > pectin > xylogalacturonan > biosynthesis (3)

Cell wall organisation > pectin > xylogalacturonan > biosynthesis (3):
EJB05_14751, EJB05_14752, EJB05_20805
